Organism: Pan troglodytes

Receptors in cell-cell communication lists:
GPR158: listed by ConnectomeDB2025; inferred from the human pair; PMID 28851741
GPR37: listed by ConnectomeDB2025; inferred from the human pair; PMID 34678058
GPRC6A: listed by ConnectomeDB2025; inferred from the human pair; PMID 27673554

Ligand: BGLAP
Protein name: Osteocalcin